Organism: Solanum tuberosum
Source: MapMan bin assignment (Mercator4 v7, UniTato)

Genes assigned to this bin (38):
- Sotub11g014590
- Soltu.DM.03G001750
- Soltu.DM.10G026400
- Soltu.DM.01G044760
- Soltu.DM.09G028460
- Sotub10g027180
- Soltu.DM.07G005820
- PGSC0003DMG400026529
- Soltu.DM.11G003360
- Soltu.DM.10G012990
- Soltu.DM.05G006510
- Soltu.DM.01G031820
- Soltu.DM.07G004410
- Soltu.DM.11G021420
- Soltu.DM.10G026420
- Soltu.DM.05G011430
- Soltu.DM.09G000220
- Soltu.DM.11G021960
- Soltu.DM.11G026650
- Soltu.DM.11G018980
- Soltu.DM.09G002410
- Soltu.DM.11G011090
- Soltu.DM.01G031810
- LOC102590216 (aminoacylase-1)
- Soltu.DM.10G000370
- Soltu.DM.03G024730
- Soltu.DM.11G022140
- Soltu.DM.02G017810
- Soltu.DM.08G007630
- Soltu.DM.01G036610
- Soltu.DM.02G033080
- Soltu.DM.06G026830
- Soltu.DM.01G033180
- Soltu.DM.03G026030
- Sotub11g024830
- Soltu.DM.06G033540
- Soltu.DM.01G051980
- Soltu.DM.04G037370

MapMan bin: Enzyme classification > EC_3 hydrolases > EC_3-5 hydrolase acting on carbon-nitrogen bond, other than peptide bond
Identifier: 50.3.5
Parent bin: Enzyme classification > EC_3 hydrolases
